One subsystem of EMBL GEMs Thermoanaerobacterium thermosaccharolyticum DSM 571, a genome-scale metabolic model of Thermoanaerobacterium thermosaccharolyticum DSM 571: 7 reactions and 2 genes.
The model file names no subsystems; reactions are grouped by the subsystem or pathway that their identifiers have in BiGG, VMH, KEGG or MetaCyc, so a group may be only a fragment of its pathway.

- 3-Methylbutanoic acid [extracellular space] <=> 3-Methylbutanoic acid [periplasm]. 3-methylbutanoic acid transport via diffusion (extracellular to periplasm), encoded by TTHE_RS10725.
- Adenosine [extracellular space] <=> Adenosine [periplasm]. Adenosine transport via diffusion (extracellular to periplasm), no gene assigned.
- Fe-enterobactin [extracellular space] + H+ [periplasm] => H+ [cytosol] + Fe-enterobactin [periplasm]. Fe-enterobactin transport via ton system (extracellular), no gene assigned.
- Guanine [extracellular space] <=> Guanine [periplasm]. Guanine transport via diffusion (extracellular to periplasm), encoded by TTHE_RS10725.
- 4-Hydroxyphenylacetate [extracellular space] <=> 4-Hydroxyphenylacetate [periplasm]. 4-hydroxyphenylacetate transport via diffusion (extracellular to periplasm), encoded by TTHE_RS03260.
- Nitrogen [extracellular space] <=> Nitrogen [periplasm]. Nitrogen exchange, diffusion (extra-organism to periplasm), encoded by TTHE_RS10725.
- Toluene [extracellular space] <=> Toluene [periplasm]. Toluene  outer membrane porin transport, encoded by TTHE_RS10725.

Subsystem: Transport, Outer Membrane